AGORA2 Roseburia faecis ERR2221408: Alanine and aspartate metabolism
Organism: Roseburia faecis ERR2221408
8 reactions and 10 genes.

- L-alanine <=> D-alanine in the cytosol. Alanine Racemase (EC 5.1.1.1), encoded by ERR2221408.contigs.RAST.CDS.2628. Rhea 20252; KEGG R00401; MetaNetX MNXR95693.
- 2 D-alanine + ATP => ADP + D-Alanyl-D-alanine + proton + hydrogenphosphate in the cytosol. D-alanine--D-alanine ligase (EC 6.3.2.4), no gene assigned. MetaNetX MNXR614.
- L-aspartate + ATP + L-citrulline => AMP + N(omega)-(L-Arginino)succinate + proton + Diphosphate in the cytosol. Argininosuccinate Synthase (EC 6.3.4.5), encoded by ERR2221408.contigs.RAST.CDS.2126. Rhea 10935; KEGG R01954; MetaNetX MNXR95949.
- N(omega)-(L-Arginino)succinate <=> L-arginine + Fumarate in the cytosol. Argininosuccinate Lyase (EC 4.3.2.1), encoded by ERR2221408.contigs.RAST.CDS.1320. Rhea 24023; KEGG R01086; MetaNetX MNXR95948.
- L-aspartate + ATP + L-glutamine + Water => AMP + L-asparagine + L-glutamate + proton + Diphosphate in the cytosol. Asparagine Synthase (Glutamine-Hydrolysing) (EC 6.3.5.4), encoded by ERR2221408.contigs.RAST.CDS.1921 or ERR2221408.contigs.RAST.CDS.1923 or ERR2221408.contigs.RAST.CDS.2152. Rhea 12231; KEGG R00578; MetaNetX MNXR96059.
- 2-Oxoglutarate + L-aspartate <=> L-glutamate + Oxaloacetate in the cytosol. Aspartate Transaminase (EC 2.6.1.1), encoded by ERR2221408.contigs.RAST.CDS.1654 or ERR2221408.contigs.RAST.CDS.1579. Rhea 21827; KEGG R00355; MetaNetX MNXR96079.
- L-aspartate + ATP + Ammonium => AMP + L-asparagine + proton + Diphosphate in the cytosol. asparagine synthetase (EC 6.3.1.1), encoded by ERR2221408.contigs.RAST.CDS.3210. MetaNetX MNXR81756.
- L-aspartate => Fumarate + Ammonium in the cytosol. L-aspartase (EC 4.3.1.1), encoded by ERR2221408.contigs.RAST.CDS.686. Rhea 16604; KEGG R00490; MetaNetX MNXR96099.